L-ascorbate biosynthesis in Flavilitoribacter nigricans DSM 23189 = NBRC 102662

Class: Cofactor biosynthesis. Proteins placed by automatic annotation (unreviewed entries).

Other members. Genes: CRP01_17840 (A0A2D0NA61)
